L-valine biosynthesis in Candidatus Thiodiazotropha endolucinida

Class: Amino-acid biosynthesis. Proteins placed by automatic annotation (unreviewed entries).

Sub-pathway: L-valine from pyruvate
Step 1 of 4: acetolactate synthase (EC 2.2.1.6). Genes: ilvH (CODIS_05790, A0A7Z0VNI3), ilvI (CODIS_05800, A0A7Z0VPS6)
  2 pyruvate + H(+) = (2S)-2-acetolactate + CO2 [RHEA:25249]
Step 2 of 4: ketol-acid reductoisomerase (NADP(+)) (EC 1.1.1.86); ketol-acid reductoisomerase [NAD(P)(+)] (EC 1.1.1.383). Genes: ilvC (CODIS_05780, A0A7Z0VNJ9)
  (2R)-2,3-dihydroxy-3-methylbutanoate + NADP(+) = (2S)-2-acetolactate + NADPH + H(+) [RHEA:22068]
  (2R,3R)-2,3-dihydroxy-3-methylpentanoate + NADP(+) = (S)-2-ethyl-2-hydroxy-3-oxobutanoate + NADPH + H(+) [RHEA:13493]
Step 3 of 4: dihydroxy-acid dehydratase (EC 4.2.1.9). Genes: ilvD (CODIS_13700, A0A7Z0VMK1)
  (2R)-2,3-dihydroxy-3-methylbutanoate = 3-methyl-2-oxobutanoate + H2O [RHEA:24809]
  (2R,3R)-2,3-dihydroxy-3-methylpentanoate = (S)-3-methyl-2-oxopentanoate + H2O [RHEA:27694]
Step 4 of 4: branched-chain-amino-acid transaminase (EC 2.6.1.42). Genes: ilvE (CODIS_17160, A0A7Z0VLU5)
  L-leucine + 2-oxoglutarate = 4-methyl-2-oxopentanoate + L-glutamate [RHEA:18321]
  L-isoleucine + 2-oxoglutarate = (S)-3-methyl-2-oxopentanoate + L-glutamate [RHEA:24801]
  L-valine + 2-oxoglutarate = 3-methyl-2-oxobutanoate + L-glutamate [RHEA:24813]
